# Lactiplantibacillus pentosus EP3

Carbohydrate-active enzymes of this genome, by CAZy family (locus or protein name [GenBank protein]).
Taxonomy ID: 1589
Lineage: cellular organisms; Bacteria; Bacillati; Bacillota; Bacilli; Lactobacillales; Lactobacillaceae; Lactiplantibacillus
Glycoside Hydrolases (GH) in 58 proteins; GlycosylTransferases (GT) in 39 proteins; Carbohydrate Esterases (CE) in 1 proteins; Carbohydrate-Binding Modules (CBM) in 14 proteins

GH1 (11): PGN10_13005 [WFC02790.1]; PGN10_14710 [WFC03114.1]; PGN10_01355 [WFC03628.1]; PGN10_11545 [WFC02512.1]; PGN10_14660 [WFC03105.1]; PGN10_14705 [WFC03113.1]; PGN10_12510 [WFC02695.1]; PGN10_13815 [WFC02945.1]; PGN10_03410 [WFC04005.1]; PGN10_11550 [WFC02513.1]; PGN10_15130 [WFC03194.1]
GH2 (1): PGN10_14490 [WFC03071.1]
GH4 (2): PGN10_15100 [WFC04952.1]; PGN10_15080 [WFC03186.1]
GH13 (8): PGN10_15525 [WFC03266.1]; PGN10_00250 [WFC03413.1]; PGN10_00155 [WFC03395.1]; PGN10_15190 [WFC03204.1]; PGN10_15125 [WFC03193.1]; PGN10_00160 [WFC03396.1]; PGN10_00235 [WFC03410.1]; PGN10_00560 (TreC) [WFC03473.1]
GH20 (1): PGN10_15210 [WFC03207.1]
GH25 (4): PGN10_07420 [WFC04748.1]; PGN10_04460 [WFC04199.1]; PGN10_12840 [WFC02759.1]; PGN10_11700 [WFC02537.1]
GH25+CBM50 (2): PGN10_02200 [WFC03778.1]; PGN10_04760 [WFC04251.1]
GH31 (3): PGN10_15295 (YicI) [WFC03224.1]; PGN10_14760 [WFC03124.1]; PGN10_00140 [WFC03392.1]
GH32 (1): PGN10_00225 [WFC03408.1]
GH36 (2): PGN10_14500 [WFC03073.1]; PGN10_00215 [WFC03406.1]
GH38 (2): PGN10_15140 [WFC03195.1]; PGN10_14645 [WFC03102.1]
GH42 (1): PGN10_14430 [WFC03059.1]
GH65 (4): PGN10_00190 [WFC03402.1]; PGN10_14725 [WFC03117.1]; PGN10_15540 [WFC03269.1]; PGN10_07250 [WFC04716.1]
GH73 (2): PGN10_04315 [WFC04172.1]; PGN10_11010 [WFC02410.1]
GH78 (1): PGN10_14740 [WFC03120.1]
GH85+CBM32 (1): PGN10_00195 [WFC03403.1]
GH92 (1): PGN10_15155 [WFC03198.1]
GH125 (1): PGN10_15145 [WFC03196.1]
GH126 (1): PGN10_02760 [WFC03884.1]
GH170 (3): PGN10_00510 [WFC03463.1]; PGN10_14585 [WFC03090.1]; PGN10_11495 [WFC02503.1]
GHnc (1): PGN10_13795 [WFC02941.1]
GT2 (16): PGN10_05040 [WFC04303.1]; PGN10_08640 [WFC01981.1]; PGN10_02780 [WFC03888.1]; PGN10_07415 [WFC04747.1]; PGN10_00590 [WFC03479.1]; PGN10_11570 [WFC02517.1]; PGN10_05935 [WFC04459.1]; PGN10_06370 [WFC04543.1]; PGN10_05890 [WFC04450.1]; PGN10_07675 [WFC04799.1]; PGN10_05940 [WFC04460.1]; PGN10_08790 [WFC02008.1]; PGN10_04945 [WFC04287.1]; PGN10_13355 [WFC02860.1]; PGN10_05045 [WFC04304.1]; PGN10_08970 [WFC04915.1]
GT4 (13): PGN10_08800 [WFC02010.1]; PGN10_11815 (Asp1) [WFC02559.1]; PGN10_05500 (Asp1) [WFC04376.1]; PGN10_08805 [WFC02011.1]; PGN10_04935 [WFC04285.1]; PGN10_11050 [WFC04927.1]; PGN10_05290 [WFC04351.1]; PGN10_04930 [WFC04284.1]; PGN10_05470 [WFC04370.1]; PGN10_05285 [WFC04350.1]; PGN10_10295 [WFC02274.1]; PGN10_11820 [WFC02560.1]; PGN10_05505 [WFC04377.1]
GT5 (1): PGN10_15515 (GlgA) [WFC03264.1]
GT26 (1): PGN10_01935 [WFC03729.1]
GT28 (1): PGN10_09200 (MurG) [WFC02086.1]
GT35 (1): PGN10_15520 [WFC03265.1]
GT51 (2): PGN10_05830 [WFC04438.1]; PGN10_07375 [WFC04740.1]
GT111 (1): PGN10_05080 [WFC04311.1]
GT119 (2): PGN10_10050 [WFC02227.1]; PGN10_08960 [WFC02041.1]
GT125 (1): PGN10_05065 [WFC04308.1]
CE9 (1): PGN10_01925 (NagA) [WFC03727.1]
CBM34+GH13 (1): PGN10_11450 [WFC02495.1]
CBM48+GH13 (1): PGN10_15500 (GlgB) [WFC03261.1]
CBM50 (5): PGN10_00750 [WFC03510.1]; PGN10_14230 [WFC03020.1]; PGN10_11830 [WFC02562.1]; PGN10_07895 [WFC04843.1]; PGN10_11825 [WFC02561.1]
CBM50+CBM50 (1): PGN10_09055 [WFC02059.1]
CBM50+GHnc (3): PGN10_12525 [WFC02698.1]; PGN10_12530 [WFC02699.1]; PGN10_00745 [WFC03509.1]